Organism: Balearica regulorum gibbericeps. Proteins placed by automatic annotation (unreviewed entries).

Sub-pathway: D-glyceraldehyde 3-phosphate and glycerone phosphate from D-glucose
Step 1 of 4: hexokinase (EC 2.7.1.1); glucokinase (EC 2.7.1.2). Genes: N312_02762 (A0A087VBK8)
  D-glucose + ATP = D-glucose 6-phosphate + ADP + H(+) [RHEA:17825]
  a D-hexose + ATP = a D-hexose 6-phosphate + ADP + H(+) [RHEA:22740]
Step 1 of 4: hexokinase (EC 2.7.1.1); glucokinase (EC 2.7.1.2). Genes: N312_07312 (A0A087V545), N312_05318 (A0A087VFH6), N312_04276 (A0A087VJ44)
  D-glucose + ATP = D-glucose 6-phosphate + ADP + H(+) [RHEA:17825]
  a D-hexose + ATP = a D-hexose 6-phosphate + ADP + H(+) [RHEA:22740]
  D-fructose + ATP = D-fructose 6-phosphate + ADP + H(+) [RHEA:16125]
Step 3 of 4: 6-phosphofructokinase (EC 2.7.1.11). Genes: N312_07553 (A0A087VHD2), N312_11413 (A0A087VLK5)
  beta-D-fructose 6-phosphate + ATP = beta-D-fructose 1,6-bisphosphate + ADP + H(+) [RHEA:16109]
Step 4 of 4: fructose-bisphosphate aldolase (EC 4.1.2.13). Genes: N312_10034 (A0A087VB77), N312_07251 (A0A087VN87)
  beta-D-fructose 1,6-bisphosphate = D-glyceraldehyde 3-phosphate + dihydroxyacetone phosphate [RHEA:14729]

Sub-pathway: D-glyceraldehyde 3-phosphate from glycerone phosphate
Step 1 of 1: triose-phosphate isomerase (EC 5.3.1.1); methylglyoxal synthase (EC 4.2.3.3). Genes: N312_02788 (A0A087VH64)
  D-glyceraldehyde 3-phosphate = dihydroxyacetone phosphate [RHEA:18585]
  dihydroxyacetone phosphate = methylglyoxal + phosphate [RHEA:17937]

Sub-pathway: pyruvate from D-glyceraldehyde 3-phosphate
Step 5 of 5: pyruvate kinase (EC 2.7.1.40). Genes: N312_03386 (A0A087VCA0)
  pyruvate + ATP = phosphoenolpyruvate + ADP + H(+) [RHEA:18157]

Pathway: glycolysis (carbohydrate degradation) in Balearica regulorum gibbericeps.
